Pathway: Sulfur metabolism - Halorubrum ruber
KEGG pathway hss00920
Organism: Halorubrum ruber (Prokaryotes > Archaea > Methanobacteriota > Halorubrum)
Projected from a reference pathway through KEGG orthologs, so not all of it need apply to this organism.
Class: Metabolism > Energy metabolism

Sulfur is an essential element for life and the metabolism of organic sulfur compounds plays an important role in the global sulfur cycle. Sulfur occurs in various oxidation states ranging from +6 in sulfate to -2 in sulfide (H2S). Sulfate reduction can occur in both an energy consuming assimilatory pathway and an energy producing dissimilatory pathway. The assimilatory pathway, which is found in a wide range of organisms, produces reduced sulfur compounds for the biosynthesis of S-containing amino acids and does not lead to direct excretion of sulfide. In the dissimilatory pathway, which is restricted to obligatory anaerobic bacterial and archaeal lineages, sulfate (or sulfur) is the terminal electron acceptor of the respiratory chain producing large quantities of inorganic sulfide. Both pathways start from the activation of sulfate by reaction with ATP to form adenylyl sulfate (APS). In the assimilatory pathway APS is converted to 3'-phosphoadenylyl sulfate (PAPS) and then reduced to sulfite, and sulfite is further reduced to sulfide by the assimilatory sulfite reductase. In the dissimilatory pathway APS is directly reduced to sulfite, and sulfite is further reduced to sulfide by the dissimilatory sulfite reductase. The capacity for oxidation of sulfur is quite widespread among bacteria and archaea, comprising phototrophs and chemolithoautotrophs. The SOX (sulfur-oxidation) system is a well-known sulfur oxidation pathway and is found in both photosynthetic and non-photosynthetic sulfur-oxidizing bacteria. Green sulfur bacteria and purple sulfur bacteria carry out anoxygenic photosynthesis with reduced sulfur compounds such as sulfide and elemental sulfur, as well as thiosulfate (in some species with the SOX system), as the electron donor for photoautotrophic growth. In some chemolithoautotrophic sulfur oxidizers (such as Thiobacillus denitrificans), it has been suggested that dissimilatory sulfur reduction enzymes operate in the reverse direction, forming a sulfur oxidation pathway from sulfite to APS and then to sulfate.

## Reactions
- 3'-Phosphoadenylyl sulfate => Sulfite. Thioredoxin + 3'-Phosphoadenylyl sulfate <=> Thioredoxin disulfide + Sulfite + Adenosine 3',5'-bisphosphate (R02021, EC 1.8.4.8). Catalysed by phosphoadenosine phosphosulfate reductase: J7656_09555.
- O-Acetyl-L-serine + Hydrogen sulfide => L-Cysteine. O-Acetyl-L-serine + Hydrogen sulfide <=> L-Cysteine + Acetate (R00897, EC 2.5.1.47). Catalysed by cysteine synthase: J7656_08160.
- Hydrogen sulfide => Polysulfide. n Hydrogen sulfide + n Quinone <=> Polysulfide + n Hydroquinone (R10152, EC 1.8.5.4). Catalysed by sulfide:quinone oxidoreductase: J7656_00335.
- Thiosulfate => Sulfite. Thiosulfate + Cyanide ion <=> Sulfite + Thiocyanate (R01931, EC 2.8.1.1). Catalysed by thiosulfate/3-mercaptopyruvate sulfurtransferase: J7656_06875, J7656_11360.
- L-Homoserine => O-Succinyl-L-homoserine. Succinyl-CoA + L-Homoserine <=> CoA + O-Succinyl-L-homoserine (R01777, EC 2.3.1.46). Catalysed by homoserine O-acetyltransferase/O-succinyltransferase: metX (J7656_02560).

## Other genes on the map
- J7656_03975: ABC transporter substrate-binding protein [K15553]
- J7656_10535: aliphatic sulfonate ABC transporter substrate-binding protein [K15553]
- J7656_03980: ABC transporter permease [K15554]
- J7656_10540: ABC transporter permease [K15554]
- J7656_03985: ABC transporter ATP-binding protein [K15555; EC 7.6.2.14]
- J7656_10545: ABC transporter ATP-binding protein [K15555; EC 7.6.2.14]
